Glycolysis/gluconeogenesis in Bifidobacterium kashiwanohense DSM 21854
Subsystem of AGORA2 Bifidobacterium kashiwanohense DSM 21854, a genome-scale metabolic model of Bifidobacterium kashiwanohense DSM 21854, version 2.01. It holds 22 reactions and 18 genes.

1. 6-phospho-beta-glucosidase, EC 3.2.1.86
   H2O + Salicin 6-phosphate → 2-(Hydroxymethyl)phenol + D-Glucose 6-phosphate  (cytosol)

2. alpha-D-Glucose 6-phosphate ketol-isomerase, EC 5.3.1.9
   D-Glucose 6-phosphate ⇌ beta-D-glucose 6-phosphate  (cytosol)
   Genes: g.239945.CDS.950

3. beta-D-Glucose 6-phosphate ketol-isomerase, EC 5.3.1.9
   beta-D-glucose 6-phosphate ⇌ D-Fructose 6-phosphate  (cytosol)
   Genes: g.239945.CDS.950

4. Phosphofructokinase, EC 2.7.1.11
   ATP + D-Fructose 6-phosphate → ADP + D-Fructose 1,6-bisphosphate + H+  (cytosol)

5. Fructose-Bisphosphate Aldolase, EC 4.1.2.13
   D-Fructose 1,6-bisphosphate ⇌ Dihydroxyacetone phosphate + Glyceraldehyde 3-phosphate  (cytosol)
   Genes: g.239945.CDS.1737

6. Triose-Phosphate Isomerase, EC 5.3.1.1
   Dihydroxyacetone phosphate ⇌ Glyceraldehyde 3-phosphate  (cytosol)
   Genes: g.239945.CDS.900

7. Glyceraldehyde-3-Phosphate Dehydrogenase, EC 1.2.1.12, 1.2.1.59
   Glyceraldehyde 3-phosphate + NAD+ + phosphate ⇌ 3-Phospho-D-glyceroyl phosphate + H+ + NADH  (cytosol)
   Genes: g.239945.CDS.318

8. Phosphoglycerate Kinase, EC 2.7.2.3
   3-Phospho-D-glycerate + ATP ⇌ 3-Phospho-D-glyceroyl phosphate + ADP  (cytosol)
   Genes: g.239945.CDS.517

9. Glucose-6-Phosphate Isomerase, EC 5.3.1.9
   D-Glucose 6-phosphate ⇌ D-Fructose 6-phosphate  (cytosol)
   Genes: g.239945.CDS.950

10. Phosphoglucomutase, EC 5.4.2.2, 5.4.2.5, 5.4.2.8
   D-Glucose 1-phosphate ⇌ D-Glucose 6-phosphate  (cytosol)
   Genes: g.239945.CDS.742 or g.239945.CDS.513

11. alcohol dehydrogenase (ethanol), EC 1.1.1.1, 1.1.1.71
   Ethanol + NAD+ ⇌ Acetaldehyde + H+ + NADH  (cytosol)
   Genes: g.239945.CDS.660 or g.239945.CDS.660

12. Enolase, EC 4.2.1.11
   D-Glycerate 2-phosphate ⇌ H2O + Phosphoenolpyruvate  (cytosol)
   Genes: g.239945.CDS.712

13. Pyruvate Kinase, EC 2.7.1.40
   ADP + H+ + Phosphoenolpyruvate → ATP + Pyruvate  (cytosol)
   Genes: g.239945.CDS.192

14. L-Lactate Dehydrogenase, EC 1.1.1.27
   L-lactate + NAD+ ⇌ H+ + NADH + Pyruvate  (cytosol)
   Genes: (g.239945.CDS.1620 or g.239945.CDS.871) or (g.239945.CDS.871 or g.239945.CDS.1620)

15. fructose-1-phosphate kinase, EC 2.7.1.56
   ATP + D-Fructose 1-phosphate → ADP + D-Fructose 1,6-bisphosphate + H+  (cytosol)
   Genes: g.239945.CDS.538

16. aldose 1-epimerase (glucose), reversible, EC 5.1.3.3
   beta D-glucose ⇌ D-glucose  (cytosol)
   Genes: g.239945.CDS.298

17. Hexokinase (D-Glucose:ATP), EC 2.7.1.1, 2.7.1.2
   ATP + D-glucose → ADP + D-Glucose 6-phosphate + H+  (cytosol)

18. glucose-1-phosphate adenylyltransferase, EC 2.7.7.27
   ATP + D-Glucose 1-phosphate + H+ → ADP alpha-D-glucoside(2-) + Diphosphate  (cytosol)
   Genes: g.239945.CDS.1396 and unknown gene

19. pyruvate dehydrogenase (dihydrolipoamide dehydrogenase), EC 1.8.1.4
   dihydrolipoamide + NAD+ → H+ + lipoamide + NADH  (cytosol)
   Genes: g.239945.CDS.1263

20. Phosphoenolpyruvate Carboxykinase (GTP), EC 4.1.1.32
   GTP + Oxaloacetate → CO2 + GDP + Phosphoenolpyruvate  (cytosol)
   Genes: g.239945.CDS.596

21. Phosphofructokinase, EC 2.7.1.11
   ATP + D-Tagatose 6-phosphate → ADP + H+ + D-Tagatose 1,6-biphosphate  (cytosol)
   Genes: g.239945.CDS.538

22. Phosphoglycerate Mutase, EC 5.4.2.1, 5.4.2.11, 5.4.2.12
   D-Glycerate 2-phosphate ⇌ 3-Phospho-D-glycerate  (cytosol)
   Genes: g.239945.CDS.351

Genes: g.239945.CDS.660, g.239945.CDS.712, g.239945.CDS.1737, g.239945.CDS.538, g.239945.CDS.950, g.239945.CDS.298, g.239945.CDS.318, g.239945.CDS.1396, g.239945.CDS.1620, g.239945.CDS.871, g.239945.CDS.1263, g.239945.CDS.596, g.239945.CDS.517, g.239945.CDS.351, g.239945.CDS.742, g.239945.CDS.513, g.239945.CDS.192, g.239945.CDS.900